Pathway: Valine, leucine and isoleucine biosynthesis - Salinivibrio sp. YCSC6
KEGG pathway saly00290
Organism: Salinivibrio sp. YCSC6 (Prokaryotes > Bacteria > other Gammaproteobacteria > Salinivibrio)
Projected from a reference pathway through KEGG orthologs, so not all of it need apply to this organism.
Class: Metabolism > Amino acid metabolism

Valine/isoleucine biosynthesis, pyruvate => valine / 2-oxobutanoate => isoleucine (module M00019, complete in this genome)
Step 1: Pyruvate => (S)-2-Acetolactate. (S)-2-Acetolactate + CO2 <=> 2 Pyruvate (R00226, EC 2.2.1.6). Catalysed by acetolactate synthase I/II/III large subunit: E8E00_13655, E8E00_01505, alsS (E8E00_07800); acetolactate synthase I/III small subunit: ilvN (E8E00_01510); acetolactate synthase II small subunit: ilvM (E8E00_13660).
Step 2: (S)-2-Acetolactate <=> 3-Hydroxy-3-methyl-2-oxobutanoic acid (R05071, EC 1.1.1.86). Catalysed by ketol-acid reductoisomerase: ilvC (E8E00_00140).
Step 3: 3-Hydroxy-3-methyl-2-oxobutanoic acid <=> (R)-2,3-Dihydroxy-3-methylbutanoate. (R)-2,3-Dihydroxy-3-methylbutanoate + NADP+ <=> 3-Hydroxy-3-methyl-2-oxobutanoic acid + NADPH + H+ (R04440, EC 1.1.1.86). Catalysed by ketol-acid reductoisomerase: ilvC.
Alternative to steps 2-3: (S)-2-Acetolactate => (R)-2,3-Dihydroxy-3-methylbutanoate. (R)-2,3-Dihydroxy-3-methylbutanoate + NADP+ <=> (S)-2-Acetolactate + NADPH + H+ (R04439, EC 1.1.1.86). Catalysed by ketol-acid reductoisomerase: ilvC.
Step 4: (R)-2,3-Dihydroxy-3-methylbutanoate => 3-Methyl-2-oxobutanoic acid. (R)-2,3-Dihydroxy-3-methylbutanoate <=> 3-Methyl-2-oxobutanoic acid + H2O (R04441, EC 4.2.1.9). Catalysed by dihydroxy-acid dehydratase: ilvD (E8E00_13670).
Step 5: 3-Methyl-2-oxobutanoic acid => L-Valine. L-Valine + 2-Oxoglutarate <=> 3-Methyl-2-oxobutanoic acid + L-Glutamate (R01214, EC 2.6.1.42). Catalysed by branched-chain amino acid aminotransferase: ilvE (E8E00_13665).
Step 6: New starting compound: 2-Oxobutanoate => (S)-2-Aceto-2-hydroxybutanoate. Pyruvate + 2-Oxobutanoate <=> (S)-2-Aceto-2-hydroxybutanoate + CO2 (R08648, EC 2.2.1.6). Catalysed by acetolactate synthase I/II/III large subunit: E8E00_13655, E8E00_01505, alsS; acetolactate synthase I/III small subunit: ilvN; acetolactate synthase II small subunit: ilvM.
Step 7: (S)-2-Aceto-2-hydroxybutanoate <=> (R)-3-Hydroxy-3-methyl-2-oxopentanoate (R05069, EC 1.1.1.86). Catalysed by ketol-acid reductoisomerase: ilvC.
Step 8: (R)-3-Hydroxy-3-methyl-2-oxopentanoate <=> (R)-2,3-Dihydroxy-3-methylpentanoate. (R)-2,3-Dihydroxy-3-methylpentanoate + NADP+ <=> (R)-3-Hydroxy-3-methyl-2-oxopentanoate + NADPH + H+ (R05068, EC 1.1.1.86). Catalysed by ketol-acid reductoisomerase: ilvC.
Step 9: (R)-2,3-Dihydroxy-3-methylpentanoate => (S)-3-Methyl-2-oxopentanoic acid. (R)-2,3-Dihydroxy-3-methylpentanoate <=> (S)-3-Methyl-2-oxopentanoic acid + H2O (R05070, EC 4.2.1.9). Catalysed by dihydroxy-acid dehydratase: ilvD.
Step 10: (S)-3-Methyl-2-oxopentanoic acid => L-Isoleucine. L-Isoleucine + 2-Oxoglutarate <=> (S)-3-Methyl-2-oxopentanoic acid + L-Glutamate (R02199, EC 2.6.1.42). Catalysed by branched-chain amino acid aminotransferase: ilvE.

Leucine biosynthesis, 2-oxoisovalerate => 2-oxoisocaproate (module M00432, complete in this genome)
Step 1: 3-Methyl-2-oxobutanoic acid + Acetyl-CoA => alpha-Isopropylmalate. alpha-Isopropylmalate + CoA <=> Acetyl-CoA + 3-Methyl-2-oxobutanoic acid + H2O (R01213, EC 2.3.3.13). Catalysed by 2-isopropylmalate synthase: leuA (E8E00_01485).
Step 2: alpha-Isopropylmalate <=> (2R,3S)-3-Isopropylmalate. alpha-Isopropylmalate <=> 2-Isopropylmaleate + H2O (R03968, EC 4.2.1.33). Catalysed by 3-isopropylmalate/(R)-2-methylmalate dehydratase large subunit: leuC (E8E00_01475); 3-isopropylmalate/(R)-2-methylmalate dehydratase small subunit: leuD (E8E00_01470). Then: (2R,3S)-3-Isopropylmalate <=> 2-Isopropylmaleate + H2O (R04001, EC 4.2.1.33). Catalysed by 3-isopropylmalate/(R)-2-methylmalate dehydratase large subunit: leuC; 3-isopropylmalate/(R)-2-methylmalate dehydratase small subunit: leuD.
Step 3: (2R,3S)-3-Isopropylmalate => 4-Methyl-2-oxopentanoate. (2R,3S)-3-Isopropylmalate + NAD+ <=> (2S)-2-Isopropyl-3-oxosuccinate + NADH + H+ (R04426, EC 1.1.1.85). Catalysed by 3-isopropylmalate dehydrogenase: leuB (E8E00_01480). Then: 4-Methyl-2-oxopentanoate + CO2 <=> (2S)-2-Isopropyl-3-oxosuccinate (R01652). Non-enzymatic.

Isoleucine biosynthesis, pyruvate => 2-oxobutanoate (module M00535, partly present)
Step 1: Pyruvate => (R)-2-Methylmalate. Reaction R07399. No gene is listed for this step.
Step 2: (R)-2-Methylmalate => 2-Methylmaleate. (R)-2-Methylmalate <=> 2-Methylmaleate + H2O (R03896, EC 4.2.1.35). Catalysed by 3-isopropylmalate/(R)-2-methylmalate dehydratase large subunit: leuC; 3-isopropylmalate/(R)-2-methylmalate dehydratase small subunit: leuD.
Step 3: 2-Methylmaleate => D-erythro-3-Methylmalate. 2-Methylmaleate + H2O <=> D-erythro-3-Methylmalate (R03898, EC 4.2.1.35). Catalysed by 3-isopropylmalate/(R)-2-methylmalate dehydratase large subunit: leuC; 3-isopropylmalate/(R)-2-methylmalate dehydratase small subunit: leuD.
Step 4: D-erythro-3-Methylmalate => 2-Oxobutanoate. 2-Oxobutanoate + CO2 + NADH + H+ <=> D-erythro-3-Methylmalate + NAD+ (R00994, EC 1.1.1.85). Catalysed by 3-isopropylmalate dehydrogenase: leuB.

Further reactions
L-Threonine => 2-Oxobutanoate. L-Threonine <=> 2-Oxobutanoate + Ammonia (R00996, EC 4.3.1.19). Catalysed by threonine dehydratase: ilvA (E8E00_13675), eutB (E8E00_02295).
3-Methyl-2-oxobutanoic acid <=> L-Valine. L-Valine + Pyruvate <=> 3-Methyl-2-oxobutanoic acid + L-Alanine (R01215, EC 2.6.1.66). Catalysed by valine--pyruvate aminotransferase: E8E00_00045; alanine-synthesizing transaminase: E8E00_03455.
L-Leucine <=> 4-Methyl-2-oxopentanoate. L-Leucine + 2-Oxoglutarate <=> 4-Methyl-2-oxopentanoate + L-Glutamate (R01090, EC 2.6.1.42). Catalysed by branched-chain amino acid aminotransferase: ilvE.

Modules complete in this genome
Valine/isoleucine biosynthesis, pyruvate => valine / 2-oxobutanoate => isoleucine (M00019)
Isoleucine biosynthesis, threonine => 2-oxobutanoate => isoleucine (M00570)
Leucine biosynthesis, 2-oxoisovalerate => 2-oxoisocaproate (M00432)
